# Cysteine and methionine metabolism - Bradyrhizobium pachyrhizi
KEGG pathway bpah00270
Organism: Bradyrhizobium pachyrhizi (Prokaryotes > Bacteria > Alphaproteobacteria > Bradyrhizobium)
The steps and any description are KEGG's general ones. This genome's genes are matched to them by orthology.
Class: Metabolism > Amino acid metabolism

## Cysteine biosynthesis, serine => cysteine (module M00021, complete in this genome)
(1) L-Serine <=> O-Acetyl-L-serine. L-Serine + Acetyl-CoA <=> O-Acetyl-L-serine + CoA (R00586, EC 2.3.1.30). Catalysed by serine O-acetyltransferase: cysE (QA639_27195), QA639_36655, QA639_10240.
(2) O-Acetyl-L-serine + Hydrogen sulfide => L-Cysteine. O-Acetyl-L-serine + Hydrogen sulfide <=> L-Cysteine + Acetate (R00897, EC 2.5.1.47). Catalysed by cysteine synthase: cysK (QA639_22335), QA639_23265.

## Methionine biosynthesis, aspartate => homoserine => methionine (module M00017, partly present)
(1) L-Aspartate => 4-Phospho-L-aspartate. ATP + L-Aspartate <=> ADP + 4-Phospho-L-aspartate (R00480, EC 2.7.2.4). Catalysed by aspartate kinase: QA639_27055, QA639_40945.
(2) 4-Phospho-L-aspartate => L-Aspartate 4-semialdehyde. L-Aspartate 4-semialdehyde + Orthophosphate + NADP+ <=> 4-Phospho-L-aspartate + NADPH + H+ (R02291, EC 1.2.1.11). Catalysed by aspartate-semialdehyde dehydrogenase: QA639_01860, QA639_22300.
(3) L-Aspartate 4-semialdehyde <=> L-Homoserine. L-Homoserine + NAD+ <=> L-Aspartate 4-semialdehyde + NADH + H+ (R01773, EC 1.1.1.3). Catalysed by homoserine dehydrogenase: QA639_20755. Alternatively: L-Homoserine + NADP+ <=> L-Aspartate 4-semialdehyde + NADPH + H+ (R01775, EC 1.1.1.3). Catalysed by homoserine dehydrogenase: QA639_20755.
(4) L-Homoserine <=> O-Succinyl-L-homoserine. Succinyl-CoA + L-Homoserine <=> CoA + O-Succinyl-L-homoserine (R01777, EC 2.3.1.46). Catalysed by homoserine O-acetyltransferase/O-succinyltransferase: QA639_05530, QA639_06470, QA639_10715, QA639_11540, QA639_17140.
(5) O-Succinyl-L-homoserine => L-Cystathionine. Reaction R03260. No gene is listed for this step.
(6) From the product of step 3: L-Homoserine => O-Phospho-L-homoserine. Reaction R01771. No gene is listed for this step.
(7) O-Phospho-L-homoserine => L-Cystathionine. Reaction R13363. No gene is listed for this step.
(8) L-Cystathionine => L-Homocysteine. L-Cystathionine + H2O <=> L-Homocysteine + Ammonia + Pyruvate (R01286, EC 4.4.1.13). Catalysed by cysteine-S-conjugate beta-lyase: metC (QA639_23290).
(9) L-Homocysteine => L-Methionine. 5-Methyltetrahydrofolate + L-Homocysteine <=> Tetrahydrofolate + L-Methionine (R00946, EC 2.1.1.13). Catalysed by 5-methyltetrahydrofolate--homocysteine methyltransferase: metH (QA639_38700). Alternatively: 5-Methyltetrahydropteroyltri-L-glutamate + L-Homocysteine <=> Tetrahydropteroyltri-L-glutamate + L-Methionine (R04405, EC 2.1.1.14). Catalysed by 5-methyltetrahydropteroyltriglutamate--homocysteine methyltransferase: QA639_27335, metE (QA639_34605).

## Methionine degradation (module M00035, partly present)
(1) L-Methionine => S-Adenosyl-L-methionine. Orthophosphate + Diphosphate + S-Adenosyl-L-methionine <=> ATP + L-Methionine + H2O (R00177, EC 2.5.1.6). Catalysed by S-adenosylmethionine synthetase: metK (QA639_29300).
(2) S-Adenosyl-L-methionine => S-Adenosyl-L-homocysteine. S-Adenosyl-L-methionine + DNA cytosine <=> S-Adenosyl-L-homocysteine + 5-Methylcytosine in DNA (R04858, EC 2.1.1.37). Catalysed by DNA (cytosine-5)-methyltransferase 1: QA639_40340.
(3) S-Adenosyl-L-homocysteine => L-Homocysteine. S-Adenosyl-L-homocysteine + H2O <=> Adenosine + L-Homocysteine (R00192, EC 3.13.2.1). Catalysed by adenosylhomocysteinase: ahcY (QA639_29295).
(4) L-Serine + L-Homocysteine => L-Cystathionine. Reaction R01290. No gene is listed for this step.

## Further reactions
- S-Adenosylmethioninamine => 5'-Methylthioadenosine. S-Adenosylmethioninamine + Putrescine <=> 5'-Methylthioadenosine + Spermidine (R01920, EC 2.5.1.16). Catalysed by spermidine synthase: QA639_32290.
- 5-Methylthio-D-ribose => S-Methyl-5-thio-D-ribose 1-phosphate. ATP + 5-Methylthio-D-ribose <=> ADP + S-Methyl-5-thio-D-ribose 1-phosphate (R04143, EC 2.7.1.100). Catalysed by 5-methylthioribose kinase: mtnK (QA639_23975).
- 5'-Methylthioadenosine => S-Methyl-5-thio-D-ribose 1-phosphate. 5'-Methylthioadenosine + Orthophosphate <=> Adenine + S-Methyl-5-thio-D-ribose 1-phosphate (R01402, EC 2.4.2.28). Catalysed by 5'-methylthioadenosine phosphorylase: QA639_29700; purine-nucleoside/S-methyl-5'-thioadenosine phosphorylase / adenosine deaminase: pgeF (QA639_07705).
- S-Methyl-5-thio-D-ribose 1-phosphate <=> S-Methyl-5-thio-D-ribulose 1-phosphate (R04420, EC 5.3.1.23). Catalysed by methylthioribose-1-phosphate isomerase: mtnA (QA639_29695).
- L-Methionine => Methanethiol. L-Methionine + H2O <=> Methanethiol + Ammonia + 2-Oxobutanoate (R00654, EC 4.4.1.11). Catalysed by methionine-gamma-lyase: QA639_20215.
- Methanethiol => L-Methionine. O-Acetyl-L-homoserine + Methanethiol <=> L-Methionine + Acetate (R00651, EC 2.5.1.49). Catalysed by O-acetylhomoserine (thiol)-lyase: QA639_33265, QA639_10325, QA639_14225, QA639_24365.
- L-Homoserine => O-Acetyl-L-homoserine. Acetyl-CoA + L-Homoserine <=> CoA + O-Acetyl-L-homoserine (R01776, EC 2.3.1.31). Catalysed by homoserine O-acetyltransferase/O-succinyltransferase: QA639_05530, QA639_06470, QA639_10715, QA639_11540, QA639_17140.
- O-Acetyl-L-homoserine => L-Homocysteine. O-Acetyl-L-homoserine + Hydrogen sulfide <=> L-Homocysteine + Acetate (R01287, EC 2.5.1.49). Catalysed by O-acetylhomoserine (thiol)-lyase: QA639_33265, QA639_10325, QA639_14225, QA639_24365.
- O-Acetyl-L-homoserine => L-Homocysteine. O-Acetyl-L-homoserine + Thiosulfate + Thioredoxin + H+ <=> L-Homocysteine + Sulfite + Thioredoxin disulfide + Acetate (R02026). Catalysed by O-acetylhomoserine (thiol)-lyase: QA639_33265, QA639_10325, QA639_14225, QA639_24365.
- 2-Oxobutanoate <=> (S)-2-Aminobutanoate. (S)-2-Aminobutanoate + 2-Oxoglutarate <=> 2-Oxobutanoate + L-Glutamate (R10991, EC 2.6.1.42). Catalysed by branched-chain amino acid aminotransferase: QA639_07650.
- (S)-2-Aminobutanoate => gamma-L-Glutamyl-L-2-aminobutyrate. ATP + L-Glutamate + (S)-2-Aminobutanoate <=> ADP + Orthophosphate + gamma-L-Glutamyl-L-2-aminobutyrate (R10993, EC 6.3.2.2). Catalysed by glutamate---cysteine ligase: QA639_38915.
- gamma-L-Glutamyl-L-2-aminobutyrate => Ophthalmate. ATP + gamma-L-Glutamyl-L-2-aminobutyrate + Glycine <=> ADP + Orthophosphate + Ophthalmate (R10994, EC 6.3.2.3). Catalysed by glutathione synthase: gshB (QA639_00890).
- O-Succinyl-L-homoserine => L-Homocysteine. O-Succinyl-L-homoserine + Hydrogen sulfide <=> L-Homocysteine + Succinate (R01288, EC 2.5.1.-). Catalysed by O-succinylhomoserine sulfhydrylase: QA639_39270.
- L-Cysteine <=> Pyruvate. L-Cysteine + H2O <=> Hydrogen sulfide + Pyruvate + Ammonia (R00782, EC 4.4.1.13). Catalysed by cysteine-S-conjugate beta-lyase: metC.
- 3-Sulfino-L-alanine <=> L-Alanine + Sulfur dioxide (R00863, EC 4.1.1.12). Catalysed by aspartate 4-decarboxylase: aspD (QA639_05895).
- 3-Sulfino-L-alanine => 3-Sulfinylpyruvate. 3-Sulfino-L-alanine + 2-Oxoglutarate <=> 3-Sulfinylpyruvate + L-Glutamate (R02619, EC 2.6.1.1). Catalysed by aspartate aminotransferase: QA639_36385, QA639_05320.
- Mercaptopyruvate => 3-Mercaptolactate. 3-Mercaptolactate + NAD+ <=> Mercaptopyruvate + NADH + H+ (R03104, EC 1.1.1.27). Catalysed by L-lactate dehydrogenase: QA639_13230.
- Mercaptopyruvate => Pyruvate. Mercaptopyruvate + Thioredoxin <=> Hydrogen sulfide + Pyruvate + Thioredoxin disulfide (R03105, EC 2.8.1.2). Catalysed by thiosulfate/3-mercaptopyruvate sulfurtransferase: QA639_41115, sseA (QA639_11455).
- L-Cysteine <=> Mercaptopyruvate. L-Cysteine + 2-Oxoglutarate <=> Mercaptopyruvate + Glutamate (R00896, EC 2.6.1.1). Catalysed by aspartate aminotransferase: QA639_36385, QA639_05320.
- L-Cysteate <=> 3-Sulfopyruvate. L-Cysteate + 2-Oxoglutarate <=> 3-Sulfopyruvate + L-Glutamate (R02433, EC 2.6.1.1). Catalysed by aspartate aminotransferase: QA639_36385, QA639_05320.
- L-Cystine => Thiocysteine. L-Cystine + H2O <=> Pyruvate + Ammonia + Thiocysteine (R02408, EC 4.4.1.13). Catalysed by cysteine-S-conjugate beta-lyase: metC.
- O-Phospho-L-serine <=> 3-Phosphonooxypyruvate. O-Phospho-L-serine + 2-Oxoglutarate <=> 3-Phosphonooxypyruvate + L-Glutamate (R04173, EC 2.6.1.52). Catalysed by phosphoserine aminotransferase: QA639_36290.
- 3-Phosphonooxypyruvate <=> 3-Phospho-D-glycerate. 3-Phospho-D-glycerate + NAD+ <=> 3-Phosphonooxypyruvate + NADH + H+ (R01513, EC 1.1.1.95). Catalysed by D-3-phosphoglycerate dehydrogenase / 2-oxoglutarate reductase: QA639_31105, QA639_32555, QA639_36185, serA (QA639_36285), QA639_10890, serA (QA639_11710), QA639_15060, QA639_16645, QA639_22690.
- O-Phospho-L-serine => L-Cysteine. O-Phospho-L-serine + Hydrogen sulfide <=> L-Cysteine + Orthophosphate (R07274, EC 2.5.1.47). Catalysed by cysteine synthase: cysK, QA639_23265.
- 1-Aminocyclopropane-1-carboxylate => 2-Oxobutanoate. 1-Aminocyclopropane-1-carboxylate + H2O <=> 2-Oxobutanoate + Ammonia (R00997, EC 3.5.99.7). Catalysed by 1-aminocyclopropane-1-carboxylate deaminase: QA639_02930.
- (2R)-3-Sulfolactate <=> 3-Sulfopyruvate. (2R)-3-Sulfolactate + NAD+ <=> 3-Sulfopyruvate + NADH + H+ (R07136, EC 1.1.1.37). Catalysed by malate dehydrogenase: mdh (QA639_02085).

## Modules complete in this genome
- Cysteine biosynthesis, serine => cysteine (M00021)
